Organism: Clostridium estertheticum. Proteins placed by automatic annotation (unreviewed entries).

Sub-pathway: 7,8-diaminononanoate from 8-amino-7-oxononanoate (SAM route)
Step 1 of 1: adenosylmethionine--8-amino-7-oxononanoate transaminase (EC 2.6.1.62). Genes: bioA (A7L45_06745, A0A1J0GER4)
  (8S)-8-amino-7-oxononanoate + S-adenosyl-L-methionine = S-adenosyl-4-methylsulfanyl-2-oxobutanoate + (7R,8S)-7,8-diammoniononanoate [RHEA:16861]

Sub-pathway: biotin from 7,8-diaminononanoate
Step 1 of 2: dethiobiotin synthase (EC 6.3.3.3). Genes: bioD (A7L45_06740, A0A1J0GEI5)
  (7R,8S)-7,8-diammoniononanoate + CO2 + ATP = (4R,5S)-dethiobiotin + ADP + phosphate + 3 H(+) [RHEA:15805]
  (7R,8S)-8-amino-7-(carboxyamino)nonanoate + ATP = (4R,5S)-dethiobiotin + ADP + phosphate + H(+) [RHEA:63684]
Step 2 of 2: biotin synthase (EC 2.8.1.6). Genes: bioB (A7L45_01970, A0A1J0GC74)
  (4R,5S)-dethiobiotin + (sulfur carrier)-SH + 2 reduced [2Fe-2S]-[ferredoxin] + 2 S-adenosyl-L-methionine = (sulfur carrier)-H + biotin + 2 5'-deoxyadenosine + 2 L-methionine + 2 oxidized [2Fe-2S]-[ferredoxin] [RHEA:22060]

Not placed at a step:
Member: malonyl-[acyl-carrier protein] O-methyltransferase (EC 2.1.1.197). Genes: bioC (A7L45_03735, A0A1J0GD73)
  malonyl-[ACP] + S-adenosyl-L-methionine = malonyl-[ACP] methyl ester + S-adenosyl-L-homocysteine [RHEA:17105]
Member: 8-amino-7-oxononanoate synthase (EC 2.3.1.47). Genes: A7L45_03725 (A0A1J0GD05)
  6-carboxyhexanoyl-[ACP] + L-alanine + H(+) = (8S)-8-amino-7-oxononanoate + holo-[ACP] + CO2 [RHEA:42288]

Pathway: biotin biosynthesis (cofactor biosynthesis) in Clostridium estertheticum.
